# RNA processing > RNA modification > tRNA maturation

Organism: Zea mays
Source: MapMan bin assignment (MapMan store resource 537)

RNA processing > RNA modification > tRNA maturation > threonylcarbamoyl-AMP synthase (SUA5) (2):
- LOC100382753 (uncharacterized LOC100382753)
- LOC100282574 (ischemia/reperfusion inducible protein)

RNA processing > RNA modification > tRNA maturation > A-to-I RNA editing (4):
LOC100193265, LOC100285719, LOC103641482, Zm00001d004458

RNA processing > RNA modification > tRNA maturation > tRNA acetylation (2):
LOC100282152 LOC109941429

RNA processing > RNA modification > tRNA maturation > tRNA methylation (28):
LOC100273034, LOC100275038, LOC100280406, LOC103639610, LOC100275594, LOC103645932, LOC100273802, LOC103641217, LOC100272349, LOC100383580, LOC103650815, LOC103627749, LOC100285845, LOC100278565, Zm00001d035292, LOC100274674, Zm00001d011952, LOC100272508, LOC100276957, LOC100273070, LOC103641439, LOC100280508, LOC100217212, LOC103646885, LOC100382564,
LOC100272611, LOC103641349, LOC100274276

RNA processing > RNA modification > tRNA maturation > tRNA thiolation CTU1-URM1 pathway (10):
LOC100275494, LOC100272428, LOC100280109, LOC100279201, Zm00001d004429, LOC100191959, LOC103641878, URM1, LOC103638013, LOC100193637

RNA processing > RNA modification > tRNA maturation > KEOPS/EKC threonylcarbamoyl-AMP synthase complex (19):
LOC100276896, Zm00001d025191, LOC100280033, Zm00001d000325, Zm00001d031033, LOC103638062, Zm00001d026468, Zm00001d039502, LOC103639367, Zm00001d000384, Zm00001d034273, Zm00001d042110, Zm00001d034660, LOC103641568, LOC103634881, LOC100280192, LOC109943600, LOC100273984, LOC103635731

RNA processing > RNA modification > tRNA maturation > mitochondrial tRNA threonylcarbamoyl transferase (1):
- LOC100193421 (uncharacterized LOC100193421)

RNA processing > RNA modification > tRNA maturation > tRNA adenine-N6-methyltransferase (1):
- LOC100191276 (uncharacterized LOC100191276)

RNA processing > RNA modification > tRNA maturation > endoribonuclease (RNase Z) (8):
Zm00001d042071, LOC103625872, LOC100285786, Zm00001d038279, LOC103637344, LOC100217092, Zm00001d049568, LOC103635013

RNA processing > RNA modification > tRNA maturation > tRNA methylthiotransferase (1):
- LOC100191823 (uncharacterized LOC100191823)

RNA processing > RNA modification > tRNA maturation > histidine-tRNA guanylyltransferase (ICA) (1):
LOC103630654

RNA processing > RNA modification > tRNA maturation > tRNA pseudouridylation (18):
- LOC100272613 (uncharacterized LOC100272613)
- LOC100283773 (Pseudouridine synthase family protein)
- LOC100191435 (Pseudouridine synthase family protein)
- Zm00001d037394
- LOC100280058 (Pseudouridine synthase family protein)
- Zm00001d033733
- LOC100272459 (RNA binding protein)
- LOC100381582 (RNA pseudouridine synthase 3 mitochondrial)
- LOC100279238 (pseudouridylate synthase)
- LOC100280567 (pseudouridylate synthase)
- LOC100193161 (pseudouridylate synthase)
- LOC100193157 (Pseudouridine synthase family protein)
- LOC100193430 (Putative tRNA pseudouridine synthase)
- LOC100285271 (RNA pseudouridine synthase 4 mitochondrial)
- LOC100217116 (pseudouridylate synthase)
- LOC100284263 (pseudouridylate synthase/ transporter)
- LOC100217137 (RNA pseudouridine synthase 7)
- LOC100272393 (uncharacterized LOC100272393)

RNA processing > RNA modification > tRNA maturation > tRNA uridylation (8):
LOC100193915 LOC100273106 LOC100274382 LOC100279244 LOC100280375 LOC100284863 Zm00001d009089 Zm00001d030281

Identifier: 16.2.4
Parent bin: RNA processing > RNA modification
Child terms with annotated genes: RNA processing > RNA modification > tRNA maturation > threonylcarbamoyl-AMP synthase (SUA5) (2); RNA processing > RNA modification > tRNA maturation > A-to-I RNA editing (4); RNA processing > RNA modification > tRNA maturation > tRNA acetylation (2); RNA processing > RNA modification > tRNA maturation > tRNA methylation (28); RNA processing > RNA modification > tRNA maturation > tRNA thiolation CTU1-URM1 pathway (10); RNA processing > RNA modification > tRNA maturation > KEOPS/EKC threonylcarbamoyl-AMP synthase complex (19); RNA processing > RNA modification > tRNA maturation > mitochondrial tRNA threonylcarbamoyl transferase (1); RNA processing > RNA modification > tRNA maturation > tRNA adenine-N6-methyltransferase (1); RNA processing > RNA modification > tRNA maturation > endoribonuclease (RNase Z) (8); RNA processing > RNA modification > tRNA maturation > tRNA methylthiotransferase (1); RNA processing > RNA modification > tRNA maturation > histidine-tRNA guanylyltransferase (ICA) (1); RNA processing > RNA modification > tRNA maturation > tRNA pseudouridylation (18); RNA processing > RNA modification > tRNA maturation > tRNA uridylation (8)
